MapMan bin: Cell wall organisation > lignin > monolignol biosynthesis > caffeoyl-CoA 3-O-methyltransferase (CCoA-OMT)
Species: Cucumis sativus
Database: MapMan bin assignment (MapMan store resource 536)
Identifier: 21.6.1.4
Parent bin: Cell wall organisation > lignin > monolignol biosynthesis

Genes assigned to this bin (2):
- csav3_5g030330
- csav3_7g008590
